FAD biosynthesis in Catellatospora chokoriensis

Class: Cofactor biosynthesis. Proteins placed by automatic annotation (unreviewed entries).

Sub-pathway: FAD from FMN
Step 1 of 1: FAD synthase (EC 2.7.7.2); riboflavin kinase (EC 2.7.1.26). Genes: ribF (Cch02nite_48990, A0A8J3K668)
  FMN + ATP + H(+) = FAD + diphosphate [RHEA:17237]
  riboflavin + ATP = FMN + ADP + H(+) [RHEA:14357]
